Nitrotoluene degradation - Glutamicibacter arilaitensis
KEGG pathway aai00633
Organism: Glutamicibacter arilaitensis (Prokaryotes > Bacteria > Actinomycetota > Glutamicibacter)
The steps and any description are KEGG's general ones. This genome's genes are matched to them by orthology.
Class: Metabolism > Xenobiotics biodegradation and metabolism

[Reactions]
* Trinitrotoluene => 4-Hydroxylamino-2,6-dinitrotoluene. Trinitrotoluene + 2 NADPH + 2 H+ <=> 4-Hydroxylamino-2,6-dinitrotoluene + 2 NADP+ + H2O (R08014, EC 1.-.-.-). Catalysed by N-ethylmaleimide reductase: AARI_31640.
* Trinitrotoluene => 4-Hydroxylamino-2,6-dinitrotoluene. Trinitrotoluene + 2 NADH + 2 H+ <=> 4-Hydroxylamino-2,6-dinitrotoluene + 2 NAD+ + H2O (R08017, EC 1.-.-.-). Catalysed by N-ethylmaleimide reductase: AARI_31640.
* Trinitrotoluene => 2-Hydroxylamino-4,6-dinitrotoluene. Trinitrotoluene + 2 NADH + 2 H+ <=> 2-Hydroxylamino-4,6-dinitrotoluene + 2 NAD+ + H2O (R08042, EC 1.-.-.-). Catalysed by N-ethylmaleimide reductase: AARI_31640.
